Organism: Agromyces hippuratus. Proteins placed by automatic annotation (unreviewed entries).

Sub-pathway: L-leucine from 3-methyl-2-oxobutanoate
Step 1 of 4: 2-isopropylmalate synthase (EC 2.3.3.13). Genes: leuA (BJY17_000526, A0A852WPA9)
  3-methyl-2-oxobutanoate + acetyl-CoA + H2O = (2S)-2-isopropylmalate + CoA + H(+) [RHEA:21524]
Step 2 of 4: 3-isopropylmalate dehydratase (EC 4.2.1.33). Genes: leuD (BJY17_001123, A0A852WR04), leuC (BJY17_001124, A0A852WRJ5)
  (2R,3S)-3-isopropylmalate = (2S)-2-isopropylmalate [RHEA:32287]
Step 3 of 4: 3-isopropylmalate dehydrogenase (EC 1.1.1.85). Genes: leuB (BJY17_001150, A0A852WWT5)
  (2R,3S)-3-isopropylmalate + NAD(+) = 4-methyl-2-oxopentanoate + CO2 + NADH [RHEA:32271]
Step 4 of 4: branched-chain-amino-acid transaminase (EC 2.6.1.42). Genes: BJY17_001149 (A0A852WQE7)
  L-isoleucine + 2-oxoglutarate = (S)-3-methyl-2-oxopentanoate + L-glutamate [RHEA:24801]
  L-leucine + 2-oxoglutarate = 4-methyl-2-oxopentanoate + L-glutamate [RHEA:18321]
  L-valine + 2-oxoglutarate = 3-methyl-2-oxobutanoate + L-glutamate [RHEA:24813]

Pathway: L-leucine biosynthesis (amino-acid biosynthesis) in Agromyces hippuratus.
